Organism: Pelagovum pacificum SM1903, genome GCF_016134045.1 (Alphaproteobacteria); 12 of 12 orthologous groups of one pathway present.

- ModA, ABC-type molybdate transport system, periplasmic component (COG0725): I8N54_RS12190 (WP_140197120.1, 237 aa)
- ModB, ABC-type molybdate transport system, permease component (COG4149): I8N54_RS12185 (WP_140197118.1, 228 aa)
- ModC, ABC-type molybdate transport system, ATPase component (COG4148): I8N54_RS12180 (WP_140197116.1, 351 aa)
- MoaA, GTP 3',8-cyclase MoaA (COG2896; EC 4.1.99.22): I8N54_RS06225 (WP_140193382.1, 334 aa)
  GTP + AH2 + S-adenosyl-L-methionine = (8S)-3',8-cyclo-7,8-dihydroguanosine 5'-triphosphate + 5'-deoxyadenosine + L-methionine + A + H(+)
- MoaC, Molybdenum cofactor biosynthesis enzyme MoaC (COG0315; EC 4.6.1.17): I8N54_RS08595 (WP_140192958.1, 157 aa)
  (8S)-3',8-cyclo-7,8-dihydroguanosine 5'-triphosphate = cyclic pyranopterin phosphate + diphosphate
- MoaE, Molybdopterin synthase catalytic subunit MoaE (COG0314; EC 2.8.1.12): I8N54_RS17495 (WP_140196802.1, 146 aa)
  2 [molybdopterin-synthase sulfur-carrier protein]-C-terminal-Gly-aminoethanethioate + cyclic pyranopterin phosphate + H2O = molybdopterin + 2 [molybdopterin-synthase sulfur-carrier protein]-C-terminal Gly-Gly + 2 H(+)
- MoaD, Molybdopterin synthase sulfur carrier subunit MoaD (COG1977; EC 2.8.1.12): I8N54_RS17500 (WP_140196804.1, 82 aa)
  2 [molybdopterin-synthase sulfur-carrier protein]-C-terminal-Gly-aminoethanethioate + cyclic pyranopterin phosphate + H2O = molybdopterin + 2 [molybdopterin-synthase sulfur-carrier protein]-C-terminal Gly-Gly + 2 H(+)
- MobA, Molybdopterin-guanine dinucleotide biosynthesis protein A (COG0746; EC 2.7.7.77): I8N54_RS01190 (WP_140194332.1, 195 aa)
  Mo-molybdopterin + GTP + H(+) = Mo-molybdopterin guanine dinucleotide + diphosphate
- MobB, Molybdopterin-guanine dinucleotide biosynthesis adapter protein (COG1763): I8N54_RS01195 (WP_140194331.1, 162 aa)
- ThiF, Molybdopterin biosynthesis adenylyltransferase (COG0476; EC 2.7.7.80): I8N54_RS15270 (WP_140196039.1, 348 aa)
  [molybdopterin-synthase sulfur-carrier protein]-C-terminal Gly-Gly + ATP + H(+) = [molybdopterin-synthase sulfur-carrier protein]-C-terminal Gly-Gly-AMP + diphosphate
- MoeA, Molybdopterin Mo-transferase (COG0303; EC 2.10.1.1): I8N54_RS01200 (WP_140194330.1, 709 aa), I8N54_RS08590 (WP_140192959.1, 393 aa), I8N54_RS10265 (WP_140192658.1, 326 aa)
  adenylyl-molybdopterin + molybdate = Mo-molybdopterin + AMP + H(+)
- MoaB, Molybdopterin adenylyltransferase MoaB/MogA (COG0521; EC 2.7.7.75): I8N54_RS01260 (WP_140194319.1, 179 aa)
  molybdopterin + ATP + H(+) = adenylyl-molybdopterin + diphosphate

Pathway or system: Molybdopterin biosynthesis.
